Organism: Schrenkiella parvula
Source: MapMan bin assignment (PLAZA 5.0)

Genes assigned to this bin (1):
- Sp1g04470

MapMan bin: Nucleotide metabolism > purines > catabolism > NSH1-NSH2 nucleoside hydrolase heterodimer > component NSH2
Identifier: 6.1.5.3.2
Parent bin: Nucleotide metabolism > purines > catabolism > NSH1-NSH2 nucleoside hydrolase heterodimer
